Pathway: Histidine metabolism - Streptomyces tabacisoli
KEGG pathway stac00340
Organism: Streptomyces tabacisoli (Prokaryotes > Bacteria > Actinomycetota > Streptomyces)
Projected from a reference pathway through KEGG orthologs, so not all of it need apply to this organism.
Only part of this genome's gene assignments is listed here.
Class: Metabolism > Amino acid metabolism

[Histidine biosynthesis, PRPP => histidine (module M00026, complete in this genome)]
1) 5-Phospho-alpha-D-ribose 1-diphosphate <=> 1-(5-Phospho-D-ribosyl)-ATP. 1-(5-Phospho-D-ribosyl)-ATP + Diphosphate <=> ATP + 5-Phospho-alpha-D-ribose 1-diphosphate (R01071, EC 2.4.2.17). Catalysed by ATP phosphoribosyltransferase: hisG (ABII15_06360).
2) 1-(5-Phospho-D-ribosyl)-ATP => Phosphoribosyl-AMP. Reaction R04035.
3) Phosphoribosyl-AMP => 5-(5-Phospho-D-ribosylaminoformimino)-1-(5-phosphoribosyl)-imidazole-4-carboxamide. Phosphoribosyl-AMP + H2O <=> 5-(5-Phospho-D-ribosylaminoformimino)-1-(5-phosphoribosyl)-imidazole-4-carboxamide (R04037, EC 3.5.4.19). Catalysed by phosphoribosyl-AMP cyclohydrolase: hisI (ABII15_10465).
4) 5-(5-Phospho-D-ribosylaminoformimino)-1-(5-phosphoribosyl)-imidazole-4-carboxamide => N-(5'-Phospho-D-1'-ribulosylformimino)-5-amino-1-(5''-phospho-D-ribosyl)-4-imidazolecarboxamide. Reaction R04640.
5) N-(5'-Phospho-D-1'-ribulosylformimino)-5-amino-1-(5''-phospho-D-ribosyl)-4-imidazolecarboxamide => D-erythro-1-(Imidazol-4-yl)glycerol 3-phosphate. N-(5'-Phospho-D-1'-ribulosylformimino)-5-amino-1-(5''-phospho-D-ribosyl)-4-imidazolecarboxamide + L-Glutamine <=> D-erythro-1-(Imidazol-4-yl)glycerol 3-phosphate + 1-(5'-Phosphoribosyl)-5-amino-4-imidazolecarboxamide + L-Glutamate (R04558, EC 4.3.2.10). Catalysed by imidazole glycerol-phosphate synthase subunit HisF: hisF (ABII15_10495); imidazole glycerol-phosphate synthase subunit HisH: hisH (ABII15_10510).
6) D-erythro-1-(Imidazol-4-yl)glycerol 3-phosphate => 3-(Imidazol-4-yl)-2-oxopropyl phosphate. Reaction R03457.
7) 3-(Imidazol-4-yl)-2-oxopropyl phosphate <=> L-Histidinol phosphate. L-Histidinol phosphate + 2-Oxoglutarate <=> 3-(Imidazol-4-yl)-2-oxopropyl phosphate + L-Glutamate (R03243, EC 2.6.1.9). Catalysed by histidinol-phosphate aminotransferase: cobC (ABII15_09160).
8) L-Histidinol phosphate => L-Histidinol. L-Histidinol phosphate + H2O <=> L-Histidinol + Orthophosphate (R03013, EC 3.1.3.15). Catalysed by histidinol-phosphatase: hisN (ABII15_25535).
9) L-Histidinol => L-Histidinal. L-Histidinol + NAD+ <=> L-Histidinal + NADH + H+ (R03012, EC 1.1.1.23). Catalysed by histidinol dehydrogenase: hisD (ABII15_10530).
10) L-Histidinal => L-Histidine. L-Histidinal + H2O + NAD+ <=> L-Histidine + NADH + H+ (R01163, EC 1.1.1.23). Catalysed by histidinol dehydrogenase: hisD.

[Ergothioneine biosynthesis, bacteria, histidine => ergothioneine (module M01062, partly present)]
1) L-Glutamate + L-Cysteine => gamma-L-Glutamyl-L-cysteine. ATP + L-Glutamate + L-Cysteine <=> ADP + Orthophosphate + gamma-L-Glutamyl-L-cysteine (R00894, EC 6.3.2.2). Catalysed by glutamate---cysteine ligase: egtA (ABII15_34885).
2) New starting compound: L-Histidine => Hercynine. L-Histidine + 3 S-Adenosyl-L-methionine + H+ <=> Hercynine + 3 S-Adenosyl-L-homocysteine (R01169, EC 2.1.1.44). Catalysed by L-histidine Nalpha-methyltransferase: egtD (ABII15_34870).
3) gamma-L-Glutamyl-L-cysteine + Hercynine => gamma-L-Glutamyl-S-(hercyn-2-yl)-L-cysteine S-oxide. Hercynine + gamma-L-Glutamyl-L-cysteine + Oxygen <=> gamma-L-Glutamyl-S-(hercyn-2-yl)-L-cysteine S-oxide + H2O (R11013, EC 1.14.99.50). Catalysed by gamma-glutamyl hercynylcysteine S-oxide synthase: egtB (ABII15_34880).
4) gamma-L-Glutamyl-S-(hercyn-2-yl)-L-cysteine S-oxide => S-(Hercyn-2-yl)-L-cysteine S-oxide. gamma-L-Glutamyl-S-(hercyn-2-yl)-L-cysteine S-oxide + H2O <=> S-(Hercyn-2-yl)-L-cysteine S-oxide + L-Glutamate (R11021, EC 3.5.1.118). Catalysed by gamma-glutamyl hercynylcysteine S-oxide hydrolase: egtC (ABII15_34875).
5) S-(Hercyn-2-yl)-L-cysteine S-oxide => Ergothioneine. Reaction R11023.

[Histidine degradation, histidine => N-formiminoglutamate => glutamate (module M00045, partly present)]
1) L-Histidine => Urocanate. L-Histidine <=> Urocanate + Ammonia (R01168, EC 4.3.1.3). Catalysed by histidine ammonia-lyase: ABII15_16035.
2) Urocanate => 4-Imidazolone-5-propanoate. 4-Imidazolone-5-propanoate <=> Urocanate + H2O (R02914, EC 4.2.1.49). Catalysed by urocanate hydratase: hutU (ABII15_04635).
3) 4-Imidazolone-5-propanoate => N-Formimino-L-glutamate. 4-Imidazolone-5-propanoate + H2O <=> N-Formimino-L-glutamate (R02288, EC 3.5.2.7). Catalysed by imidazolonepropionase: hutI (ABII15_15955).
4) N-Formimino-L-glutamate => N-Formyl-L-glutamate. Reaction R02286.
5) N-Formyl-L-glutamate => L-Glutamate. Reaction R00525.

[Further reactions]
* Imidazole-4-acetaldehyde => Imidazole-4-acetate. Imidazole-4-acetaldehyde + NAD+ + H2O <=> Imidazole-4-acetate + NADH + H+ (R04065, EC 1.2.1.3). Catalysed by aldehyde dehydrogenase (NAD+): ABII15_12005, ABII15_17465.

[Modules complete in this genome]
* Histidine biosynthesis, PRPP => histidine (M00026)
